# Pyrimidine metabolism - Bacteroides thetaiotaomicron VPI-5482
KEGG pathway bth00240
Organism: Bacteroides thetaiotaomicron VPI-5482 (Prokaryotes > Bacteria > Bacteroidota > Bacteroides)
Genes are placed on KEGG's reference pathway by orthology. The organism may not use every step.
Class: Metabolism > Nucleotide metabolism

[De novo pyrimidine biosynthesis, glutamine (+ PRPP) => UMP (module M00051, complete in this genome)]
Step 1: L-Glutamine => Carbamoyl phosphate. 2 ATP + L-Glutamine + HCO3- + H2O <=> 2 ADP + Orthophosphate + L-Glutamate + Carbamoyl phosphate (R00575, EC 6.3.5.5). Catalysed by carbamoyl-phosphate synthase large subunit: BT_0557, BT_3866; carbamoyl-phosphate synthase small subunit: BT_0556.
Step 2: Carbamoyl phosphate => N-Carbamoyl-L-aspartate. Carbamoyl phosphate + L-Aspartate <=> Orthophosphate + N-Carbamoyl-L-aspartate (R01397, EC 2.1.3.2). Catalysed by aspartate carbamoyltransferase catalytic subunit: BT_0742; aspartate carbamoyltransferase regulatory subunit: BT_0741.
Step 3: N-Carbamoyl-L-aspartate <=> (S)-Dihydroorotate. (S)-Dihydroorotate + H2O <=> N-Carbamoyl-L-aspartate (R01993, EC 3.5.2.3). Catalysed by dihydroorotase: BT_0250.
Step 4: (S)-Dihydroorotate <=> Orotate. (S)-Dihydroorotate + Fumarate <=> Orotate + Succinate (R01867, EC 1.3.98.1). Catalysed by dihydroorotate dehydrogenase (fumarate): BT_1333. Alternatively: (S)-Dihydroorotate + Quinone <=> Orotate + Hydroquinone (R01868, EC 1.3.5.2). Catalysed by dihydroorotate dehydrogenase: BT_1009. Alternatively: (S)-Dihydroorotate + NAD+ <=> Orotate + H+ + NADH (R01869, EC 1.3.1.14). Catalysed by dihydroorotate dehydrogenase electron transfer subunit: BT_0891; dihydroorotate dehydrogenase (NAD+) catalytic subunit: BT_0892.
Step 5: Orotate + 5-Phospho-alpha-D-ribose 1-diphosphate <=> Orotidine 5'-phosphate. Orotidine 5'-phosphate + Diphosphate <=> Orotate + 5-Phospho-alpha-D-ribose 1-diphosphate (R01870, EC 2.4.2.10). Catalysed by orotate phosphoribosyltransferase: BT_3731.
Step 6: Orotidine 5'-phosphate => UMP. Orotidine 5'-phosphate <=> UMP + CO2 (R00965, EC 4.1.1.23). Catalysed by orotidine-5'-phosphate decarboxylase: BT_4209.

[Pyrimidine ribonucleotide biosynthesis, UMP => UDP/UTP,CDP/CTP (module M00052, complete in this genome)]
Step 1: UMP <=> UDP. ATP + UMP <=> ADP + UDP (R00158, EC 2.7.4.22). Catalysed by uridylate kinase: BT_2242.
Step 2: UDP <=> UTP. ATP + UDP <=> ADP + UTP (R00156, EC 2.7.4.6). Catalysed by nucleoside-diphosphate kinase: BT_3925.
Step 3: UTP => CTP. ATP + UTP + Ammonia <=> ADP + Orthophosphate + CTP (R00571, EC 6.3.4.2). Catalysed by CTP synthase: BT_0590. Alternatively: ATP + UTP + L-Glutamine + H2O <=> ADP + Orthophosphate + CTP + L-Glutamate (R00573, EC 6.3.4.2). Catalysed by CTP synthase: BT_0590.
Step 4: CTP <=> CDP. ATP + CDP <=> ADP + CTP (R00570, EC 2.7.4.6). Catalysed by nucleoside-diphosphate kinase: BT_3925.

[Pyrimidine deoxyribonucleotide biosynthesis, UDP => dTTP (module M00938, partly present)]
Step 1: UDP => dUDP. dUDP + Thioredoxin disulfide + H2O <=> Thioredoxin + UDP (R02018, EC 1.17.4.1). Catalysed by ribonucleoside-diphosphate reductase alpha chain: BT_2145.
Step 2: dUDP <=> dUTP. ATP + dUDP <=> ADP + dUTP (R02331, EC 2.7.4.6). Catalysed by nucleoside-diphosphate kinase: BT_3925.
Step 3: dUTP => dUMP. dUTP + H2O <=> dUMP + Diphosphate (R02100, EC 3.6.1.23). Catalysed by dUTP diphosphatase: BT_3461.
Step 4: dUMP => dTMP. dUMP + 5,10-Methylenetetrahydrofolate <=> Dihydrofolate + dTMP (R02101, EC 2.1.1.45). Catalysed by thymidylate synthase: BT_2047.
Step 5: dTMP => dTDP. Reaction R02094. No gene is listed for this step.
Step 6: dTDP <=> dTTP. ATP + dTDP <=> ADP + dTTP (R02093, EC 2.7.4.6). Catalysed by nucleoside-diphosphate kinase: BT_3925.

[Deoxyribonucleotide biosynthesis, ADP/GDP/CDP/UDP => dATP/dGTP/dCTP/dUTP (module M00053, partly present)]
Step 1: ADP => dADP. dADP + Thioredoxin disulfide + H2O <=> Thioredoxin + ADP (R02017, EC 1.17.4.1). Catalysed by ribonucleoside-diphosphate reductase alpha chain: BT_2145.
Step 2: dADP => dATP. ATP + dADP <=> ADP + dATP (R01137, EC 2.7.4.6). Catalysed by nucleoside-diphosphate kinase: BT_3925.
Step 3: New starting compound: GDP => dGDP. dGDP + Thioredoxin disulfide + H2O <=> GDP + Thioredoxin (R02019, EC 1.17.4.1). Catalysed by ribonucleoside-diphosphate reductase alpha chain: BT_2145.
Step 4: dGDP => dGTP. ATP + dGDP <=> ADP + dGTP (R01857, EC 2.7.4.6). Catalysed by nucleoside-diphosphate kinase: BT_3925.
Step 5: New starting compound: CDP => dCDP. dCDP + Thioredoxin disulfide + H2O <=> Thioredoxin + CDP (R02024, EC 1.17.4.1). Catalysed by ribonucleoside-diphosphate reductase alpha chain: BT_2145.
Step 6: dCDP <=> dCTP. ATP + dCDP <=> ADP + dCTP (R02326, EC 2.7.4.6). Catalysed by nucleoside-diphosphate kinase: BT_3925.
Step 7: New starting compound: UDP => dUDP. Reaction R02018 (BT_2145), as in step 1 of module M00938.
Step 8: dUDP <=> dUTP. Reaction R02331 (BT_3925), as in step 2 of module M00938.

[Further reactions]
3-Oxopropanoate => 3-Hydroxypropanoate. 3-Hydroxypropanoate + NADP+ <=> 3-Oxopropanoate + NADPH + H+ (R09289, EC 1.1.1.-). Catalysed by 3-hydroxy acid dehydrogenase / malonic semialdehyde reductase: BT_0409.
Uracil => UMP. UMP + Diphosphate <=> Uracil + 5-Phospho-alpha-D-ribose 1-diphosphate (R00966, EC 2.4.2.9). Catalysed by uracil phosphoribosyltransferase: BT_2791.
UMP => Uridine. UMP + H2O <=> Uridine + Orthophosphate (R00963, EC 3.1.3.5). Catalysed by 5'-nucleotidase: BT_2440; 5'/3'-nucleotidase: BT_4003.
Uridine => UMP. ATP + Uridine <=> ADP + UMP (R00964, EC 2.7.1.48). Catalysed by uridine kinase: BT_0184, BT_2527.
Uridine => UMP. UTP + Uridine <=> UDP + UMP (R00967). Catalysed by uridine kinase: BT_0184, BT_2527.
Uridine => UMP. GTP + Uridine <=> GDP + UMP (R00968, EC 2.7.1.48). Catalysed by uridine kinase: BT_0184, BT_2527.
Uridine => UMP. ITP + Uridine <=> IDP + UMP (R00970). Catalysed by uridine kinase: BT_0184, BT_2527.
Uridine <=> Uracil. Uridine + Orthophosphate <=> Uracil + alpha-D-Ribose 1-phosphate (R01876, EC 2.4.2.3). Catalysed by uridine phosphorylase: BT_4554.
Uridine => UMP. dGTP + Uridine <=> dGDP + UMP (R01880). Catalysed by uridine kinase: BT_0184, BT_2527.
Uridine => UMP. dTTP + Uridine <=> dTDP + UMP (R02097). Catalysed by uridine kinase: BT_0184, BT_2527.
Uridine => UMP. dCTP + Uridine <=> dCDP + UMP (R02327). Catalysed by uridine kinase: BT_0184, BT_2527.
Uridine => UMP. dUTP + Uridine <=> dUDP + UMP (R02332). Catalysed by uridine kinase: BT_0184, BT_2527.
dUMP => Deoxyuridine. dUMP + H2O <=> Deoxyuridine + Orthophosphate (R02102, EC 3.1.3.5). Catalysed by 5'-nucleotidase: BT_2440; 5'/3'-nucleotidase: BT_4003.
Deoxyuridine => dUMP. ATP + Deoxyuridine <=> ADP + dUMP (R02099, EC 2.7.1.21). Catalysed by thymidine kinase: BT_2275.
Deoxyuridine <=> Uracil. Deoxyuridine + Orthophosphate <=> Uracil + 2-Deoxy-D-ribose 1-phosphate (R02484, EC 2.4.2.3). Catalysed by uridine phosphorylase: BT_4554.
dTMP => Thymidine. dTMP + H2O <=> Thymidine + Orthophosphate (R01569, EC 3.1.3.5). Catalysed by 5'-nucleotidase: BT_2440; 5'/3'-nucleotidase: BT_4003.
Thymidine => dTMP. ATP + Thymidine <=> ADP + dTMP (R01567, EC 2.7.1.21). Catalysed by thymidine kinase: BT_2275.
dTTP => dTMP. dTTP + H2O <=> dTMP + Diphosphate (R11323, EC 3.6.1.-). Catalysed by nucleoside triphosphate pyrophosphatase: BT_1676.
UTP => UMP. UTP + H2O <=> UMP + Diphosphate (R00662, EC 3.6.1.-). Catalysed by nucleoside triphosphate pyrophosphatase: BT_1676.
UTP => dUTP. UTP + Formate <=> dUTP + CO2 + H2O (R11635, EC 1.1.98.6). Catalysed by ribonucleoside-triphosphate reductase (formate): BT_1998.
CTP => CMP. CTP + H2O <=> CMP + Diphosphate (R00515, EC 3.6.1.-). Catalysed by nucleoside triphosphate pyrophosphatase: BT_1676.
Cytidine => CMP. ATP + Cytidine <=> ADP + CMP (R00513, EC 2.7.1.48). Catalysed by uridine kinase: BT_0184, BT_2527.
CMP => Cytidine. CMP + H2O <=> Cytidine + Orthophosphate (R00511, EC 3.1.3.5). Catalysed by 5'-nucleotidase: BT_2440; 5'/3'-nucleotidase: BT_4003.
Cytidine => CMP. UTP + Cytidine <=> UDP + CMP (R00516). Catalysed by uridine kinase: BT_0184, BT_2527.
CMP <=> CDP. ATP + CMP <=> ADP + CDP (R00512, EC 2.7.4.25). Catalysed by CMP/dCMP kinase: BT_2060.
dCMP => dUMP. dCMP + H2O <=> dUMP + Ammonia (R01663, EC 3.5.4.12). Catalysed by dCMP deaminase: BT_4260.
dCMP => Deoxycytidine. dCMP + H2O <=> Deoxycytidine + Orthophosphate (R01664, EC 3.1.3.5). Catalysed by 5'-nucleotidase: BT_2440; 5'/3'-nucleotidase: BT_4003.
dCMP <=> dCDP. ATP + dCMP <=> ADP + dCDP (R01665, EC 2.7.4.25). Catalysed by CMP/dCMP kinase: BT_2060.
2'-Deoxy-5-hydroxymethylcytidine-5'-diphosphate => 2'-Deoxy-5-hydroxymethylcytidine-5'-triphosphate. 2'-Deoxy-5-hydroxymethylcytidine-5'-diphosphate + ATP <=> 2'-Deoxy-5-hydroxymethylcytidine-5'-triphosphate + ADP (R00139, EC 2.7.4.6). Catalysed by nucleoside-diphosphate kinase: BT_3925.
Deoxycytidine => Deoxyuridine. Deoxycytidine + H2O <=> Deoxyuridine + Ammonia (R02485, EC 3.5.4.5). Catalysed by cytidine deaminase: BT_1539.
Cytidine => CMP. GTP + Cytidine <=> GDP + CMP (R00517, EC 2.7.1.48). Catalysed by uridine kinase: BT_0184, BT_2527.
Cytidine => CMP. dATP + Cytidine <=> dADP + CMP (R01548). Catalysed by uridine kinase: BT_0184, BT_2527.
Cytidine => Uridine. Cytidine + H2O <=> Uridine + Ammonia (R01878, EC 3.5.4.5). Catalysed by cytidine deaminase: BT_1539.
Cytidine => CMP. dGTP + Cytidine <=> dGDP + CMP (R02091). Catalysed by uridine kinase: BT_0184, BT_2527.
Cytidine => CMP. dCTP + Cytidine <=> dCDP + CMP (R02371). Catalysed by uridine kinase: BT_0184, BT_2527.
Cytidine => CMP. dUTP + Cytidine <=> dUDP + CMP (R02372). Catalysed by uridine kinase: BT_0184, BT_2527.
CTP => dCTP. CTP + Formate <=> dCTP + CO2 + H2O (R11636, EC 1.1.98.6). Catalysed by ribonucleoside-triphosphate reductase (formate): BT_1998.
2',3'-Cyclic UMP => 3'-UMP. 2',3'-Cyclic UMP + H2O <=> 3'-UMP (R03538, EC 3.1.4.16). Catalysed by 2',3'-cyclic-nucleotide 2'-phosphodiesterase / 3'-nucleotidase: BT_1236.
3'-UMP => Uridine. 3'-UMP + H2O <=> Uridine + Orthophosphate (R01877, EC 3.1.3.6). Catalysed by 2',3'-cyclic-nucleotide 2'-phosphodiesterase / 3'-nucleotidase: BT_1236; 5'/3'-nucleotidase: BT_4003.
2',3'-Cyclic CMP => 3'-CMP. 2',3'-Cyclic CMP + H2O <=> 3'-CMP (R03929, EC 3.1.4.16). Catalysed by 2',3'-cyclic-nucleotide 2'-phosphodiesterase / 3'-nucleotidase: BT_1236.
3'-CMP => Cytidine. 3'-CMP + H2O <=> Cytidine + Orthophosphate (R02370, EC 3.1.3.6). Catalysed by 2',3'-cyclic-nucleotide 2'-phosphodiesterase / 3'-nucleotidase: BT_1236; 5'/3'-nucleotidase: BT_4003.

[Modules complete in this genome]
De novo pyrimidine biosynthesis, glutamine (+ PRPP) => UMP (M00051)
Pyrimidine ribonucleotide biosynthesis, UMP => UDP/UTP,CDP/CTP (M00052)
